AMP biosynthesis via salvage pathway in Thermofilum adornatum

Class: Purine metabolism. Proteins placed by automatic annotation (unreviewed entries).

Sub-pathway: AMP from ADP
Step 1 of 1: adenylate kinase (EC 2.7.4.3). Genes: adk (N186_01765, S5ZCL1), adk (N186_00905, S5ZUE4)
  AMP + ATP = 2 ADP [RHEA:12973]
